L-methionine biosynthesis via de novo pathway in Sediminispirochaeta smaragdinae DSM 11293

Class: Amino-acid biosynthesis. Proteins placed by automatic annotation (unreviewed entries).

Sub-pathway: L-homoserine from L-aspartate
Step 1 of 3: aspartate kinase (EC 2.7.2.4). Genes: Spirs_0574 (E1RBI9)
  L-aspartate + ATP = 4-phospho-L-aspartate + ADP [RHEA:23776]
Step 1 of 3: aspartate kinase (EC 2.7.2.4); homoserine dehydrogenase (EC 1.1.1.3). Genes: Spirs_2770 (E1R8W7)
  L-aspartate + ATP = 4-phospho-L-aspartate + ADP [RHEA:23776]
  L-homoserine + NAD(+) = L-aspartate 4-semialdehyde + NADH + H(+) [RHEA:15757]
  L-homoserine + NADP(+) = L-aspartate 4-semialdehyde + NADPH + H(+) [RHEA:15761]
Step 2 of 3: aspartate-semialdehyde dehydrogenase (EC 1.2.1.11). Genes: asd (Spirs_0564, E1RBH9)
  L-aspartate 4-semialdehyde + phosphate + NADP(+) = 4-phospho-L-aspartate + NADPH + H(+) [RHEA:24284]

Sub-pathway: L-methionine from L-homocysteine (MetE route)
Step 1 of 1: 5-methyltetrahydropteroyltriglutamate--homocysteine S-methyltransferase (EC 2.1.1.14). Genes: metE (Spirs_0166, E1R8H9)
  5-methyltetrahydropteroyltri-L-glutamate + L-homocysteine = tetrahydropteroyltri-L-glutamate + L-methionine [RHEA:21196]

Sub-pathway: L-methionine from L-homocysteine (MetH route)
Step 1 of 1: methionine synthase (EC 2.1.1.13). Genes: Spirs_0608 (E1RBM2)
  (6S)-5-methyl-5,6,7,8-tetrahydrofolate + L-homocysteine = (6S)-5,6,7,8-tetrahydrofolate + L-methionine [RHEA:11172]

Sub-pathway: O-acetyl-L-homoserine from L-homoserine
Step 1 of 1: homoserine O-acetyltransferase (EC 2.3.1.31). Genes: metAA (Spirs_2948, E1R3T0)
  L-homoserine + acetyl-CoA = O-acetyl-L-homoserine + CoA [RHEA:13701]

Not placed at a step:
Other members. Genes: Spirs_3484 (E1R2L2)
